A KEGG organism pathway
Organism: Staphylococcus ureilyticus (Prokaryotes > Bacteria > Bacilli > Staphylococcus)
Genes are placed on KEGG's reference pathway by orthology. The organism may not use every step.

## Reactions
5-Oxoproline => L-Glutamate. ATP + 5-Oxoproline + 2 H2O <=> ADP + Orthophosphate + L-Glutamate (R00251, EC 3.5.2.9). Catalysed by 5-oxoprolinase (ATP-hydrolysing) subunit A: pxpA (MUA21_06730).
Glutathione => Glutathione disulfide. Hydrogen peroxide + 2 Glutathione <=> Glutathione disulfide + 2 H2O (R00274, EC 1.11.1.9). Catalysed by glutathione peroxidase: MUA21_04970.
Glutathione => Cys-Gly + L-Glutamate. Glutathione + H2O <=> Cys-Gly + L-Glutamate (R00494, EC 3.4.19.13). Catalysed by gamma-glutamyltranspeptidase / glutathione hydrolase: MUA21_10905.
Cys-Gly => Glycine + L-Cysteine. Cys-Gly + H2O <=> L-Cysteine + Glycine (R00899, EC 3.4.11.1). Catalysed by leucyl aminopeptidase: MUA21_03265.
Glutathione + L-Amino acid => (5-L-Glutamyl)-L-amino acid + Cys-Gly. Glutathione + L-Amino acid <=> Cys-Gly + (5-L-Glutamyl)-L-amino acid (R01262, EC 2.3.2.2). Catalysed by gamma-glutamyltranspeptidase / glutathione hydrolase: MUA21_10905.
R-S-Glutathione => R-S-Cysteinylglycine + L-Glutamate. R-S-Glutathione + H2O <=> R-S-Cysteinylglycine + L-Glutamate (R03916, EC 2.3.2.2). Catalysed by gamma-glutamyltranspeptidase / glutathione hydrolase: MUA21_10905.
R-S-Cysteinylglycine => S-Substituted L-cysteine + Glycine. R-S-Cysteinylglycine + H2O <=> S-Substituted L-cysteine + Glycine (R04951, EC 3.4.11.1). Catalysed by leucyl aminopeptidase: MUA21_03265.
NADP+ => NADPH. Isocitrate + NADP+ <=> 2-Oxoglutarate + CO2 + NADPH + H+ (R00267, EC 1.1.1.42). Catalysed by isocitrate dehydrogenase: icd (MUA21_07160).
NADP+ => NADPH. 6-Phospho-D-gluconate + NADP+ <=> D-Ribulose 5-phosphate + CO2 + NADPH + H+ (R01528, EC 1.1.1.44). Catalysed by 6-phosphogluconate dehydrogenase: gndA (MUA21_06280).
NADP+ => NADPH. beta-D-Glucose 6-phosphate + NADP+ <=> D-Glucono-1,5-lactone 6-phosphate + NADPH + H+ (R02736, EC 1.1.1.363, 1.1.1.49). Catalysed by glucose-6-phosphate 1-dehydrogenase: zwf (MUA21_06265).

Name of this pathway: Glutathione metabolism - Staphylococcus ureilyticus
KEGG pathway sury00480
Class: Metabolism > Metabolism of other amino acids
